Asparagine biosynthesis in Malaciobacter mytili LMG 24559

Genome GCF_003346775.1 (Campylobacterota); 1 of 2 orthologous groups present.

- AsnB, Asparagine synthetase B (glutamine-hydrolyzing) (COG0367; EC 6.3.5.4): AMYT_RS00335 (WP_114840591.1, 592 aa), AMYT_RS13065 (WP_114842963.1, 583 aa)
Not found in this genome: AsnA (COG2502)
